EMBL GEMs Streptomyces puniciscabiei TW1S1: Cysteine Metabolism
Organism: Streptomyces puniciscabiei TW1S1
8 reactions and 19 genes.
The model file names no subsystems; reactions are grouped by the subsystem or pathway that their identifiers have in BiGG, VMH, KEGG or MetaCyc, so a group may be only a fragment of its pathway.

reaction | equation | compartment | EC | gene rule | PMID
AMPTASECG: Alanyl aminopeptidase (cys-gly) | Cys-Gly + H2O -> L-Cysteine + Glycine | cytosol | 3.4.13.18 | WP_069780868.1 or WP_069781316.1 or WP_079161191.1 | -
CYSDS: Cysteine Desulfhydrase | L-Cysteine + H2O -> Hydrogen sulfide + Ammonium + Pyruvate | cytosol | 4.4.1.8 | WP_069777018.1 or WP_069783997.1 | -
CYSS: Cysteine synthase | O-Acetyl-L-serine + Hydrogen sulfide -> Acetate + L-Cysteine + H+ | cytosol | 2.5.1.65 | WP_069777073.1 or WP_069780593.1 or WP_069782254.1 or WP_069782451.1 | -
SADT2: Sulfate adenyltransferase | ATP + GTP + H2O + Sulfate -> Adenosine 5'-phosphosulfate + GDP + Phosphate + Diphosphate | cytosol | 2.7.7.4 | WP_069779222.1 or (WP_069778063.1 and WP_069778064.1) | -
ADSK: Adenylyl-sulfate kinase | Adenosine 5'-phosphosulfate + ATP -> ADP + H+ + 3'-Phosphoadenylyl sulfate | cytosol | 2.7.1.25 | WP_069778062.1 or (WP_069778063.1 and WP_069778064.1) | -
PAPSR: Phosphoadenylyl-sulfate reductase (thioredoxin) | 3'-Phosphoadenylyl sulfate + Reduced thioredoxin -> 2 H+ + Adenosine 3',5'-bisphosphate + Sulfite + Oxidized thioredoxin | cytosol | 1.8.4.8 | WP_069777082.1 or WP_069778061.1 or WP_069778652.1 | -
BPNT: 3',5'-bisphosphate nucleotidase | H2O + Adenosine 3',5'-bisphosphate -> AMP + Phosphate | cytosol | 3.1.3.7 | WP_069782929.1 | -
SERAT: Serine O-acetyltransferase | Acetyl-CoA + L-Serine <-> O-Acetyl-L-serine + Coenzyme A | cytosol | 2.3.1.30 | WP_069781552.1 or WP_069783100.1 | -

Genes: WP_069778062.1, WP_069778063.1, WP_069778064.1, WP_069780868.1, WP_069781316.1, WP_079161191.1, WP_069782929.1, WP_069777018.1, WP_069783997.1, WP_069777073.1, WP_069780593.1, WP_069782254.1, WP_069782451.1, WP_069777082.1, WP_069778061.1, WP_069778652.1, WP_069779222.1, WP_069781552.1, WP_069783100.1